# Lipid metabolism > glycerolipid biosynthesis > triacylglycerol > phospholipid:diacylglycerol acyltransferase activities

Organism: Prasinoderma coloniale
Source: MapMan bin assignment (PLAZA 5.0)

Lipid metabolism > glycerolipid biosynthesis > triacylglycerol > phospholipid:diacylglycerol acyltransferase activities > phospholipid:diacylglycerol acyltransferase (PDAT) (1):
- PRCOL_00006657

Identifier: 5.2.3.2
Parent bin: Lipid metabolism > glycerolipid biosynthesis > triacylglycerol
Child terms with annotated genes: Lipid metabolism > glycerolipid biosynthesis > triacylglycerol > phospholipid:diacylglycerol acyltransferase activities > phospholipid:diacylglycerol acyltransferase (PDAT) (1)
